One subsystem of G._dulcis_model (Drrachelmoore/Gloeocapsopsis_dulcis-GEM), a genome-scale metabolic model of Gloeocapsopsis dulcis: 11 reactions.
The model file names no subsystems; reactions are grouped by the subsystem or pathway that their identifiers have in BiGG, VMH, KEGG or MetaCyc, so a group may be only a fragment of its pathway.

reaction | equation | compartment | EC | gene rule | PMID
Acetyl-CoA:D-glucosamine-1-phosphate N-acetyltransferase | Acetyl-CoA + D-Glucosamine1-phosphate => CoA + H+ + N-Acetyl-D-glucosamine1-phosphate | cytosol | 2.3.1.157 | - | -
UTP:N-acetyl-alpha-D-glucosamine-1-phosphate uridylyltransferase | UTP + N-Acetyl-D-glucosamine1-phosphate => PPi + UDP-N-acetylglucosamine | cytosol | 2.7.7.23 | - | -
Phosphoenolpyruvate:UDP-N-acetyl-D-glucosamine 1-carboxyvinyl-transferase | UDP-N-acetylglucosamine + Phosphoenolpyruvate => Phosphate + UDP-N-acetylglucosamine enolpyruvate | cytosol | 2.5.1.7 | - | -
UDP-N-acetylmuramate:NADP+ oxidoreductase | NADP + UDP-MurNAc <=> NADPH + H+ + UDP-N-acetylglucosamine enolpyruvate | cytosol | 1.1.1.158, 1.3.1.98 | - | -
UDP-N-acetyl-D-glucosamine 2-epimerase | H2O + UDP-N-acetylglucosamine => UDP + N-Acetyl-D-mannosamine | cytosol | 5.1.3.14, 3.2.1.183 | - | -
UDP-N-acetyl-D-glucosamine 2-epimerase | UDP-N-acetylglucosamine <=> UDP-N-acetyl-D-mannosamine | cytosol | 5.1.3.14 | - | -
D-Glucosamine 1-phosphate 1,6-phosphomutase | D-Glucosamine1-phosphate <=> D-Glucosamine phosphate | cytosol | 5.4.2.10 | - | -
N-Acetyl-D-glucosamine-6-phosphate amidohydrolase | H2O + N-Acetyl-D-glucosamine 6-phosphate <=> Acetate + D-Glucosamine phosphate | cytosol | 3.5.1.25 | - | -
N-acetylmuramate 6-phosphate hydro-lyase (N-acetyl-D-glucosamine 6-phosphate forming) | H2O + MurNAc 6-phosphate <=> H+ + D-Lactate + N-Acetyl-D-glucosamine 6-phosphate | cytosol | 4.2.1.126 | - | -
N-Acetyl-D-glucosamine 6-phosphate 2-epimerase | N-Acetyl-D-glucosamine 6-phosphate <=> N-Acetylmannosamine 6-phosphate | cytosol | 5.1.3.9 | - | -
chitobiose N-acetylglucosaminohydrolase | H2O + Chitobiose => 2 N-Acetyl-D-glucosamine | cytosol | 3.2.1.52 | - | -

Subsystem: Amino sugar and nucleotide sugar metabolism